Alginate biosynthesis in Stutzerimonas zhaodongensis

Class: Glycan biosynthesis. Proteins placed by automatic annotation (unreviewed entries).

Other members. Genes: EA797_15605 (A0A3M2HP33)
